A KEGG organism pathway
Organism: Candidatus Vallotiella adelgis (Prokaryotes > Bacteria > Betaproteobacteria > Vallotiella)
Derived from the reference map by orthology, which does not show that the pathway is active here.

[Reaction sequence 1]
1. D-Fructose 6-phosphate + D-Glyceraldehyde 3-phosphate <=> D-Erythrose 4-phosphate + D-Xylulose 5-phosphate (R01067, EC 2.2.1.1). Catalysed by transketolase: tktA (GJV44_00432).
2. D-Erythrose 4-phosphate + D-Fructose 6-phosphate <=> Sedoheptulose 7-phosphate + D-Glyceraldehyde 3-phosphate. Sedoheptulose 7-phosphate + D-Glyceraldehyde 3-phosphate <=> D-Erythrose 4-phosphate + D-Fructose 6-phosphate (R08575, EC 2.2.1.2). Catalysed by transaldolase: tal (GJV44_00684).
3. Sedoheptulose 7-phosphate + D-Glyceraldehyde 3-phosphate <=> D-Ribose 5-phosphate + D-Xylulose 5-phosphate (R01641, EC 2.2.1.1). Catalysed by transketolase: tktA.
4. D-Xylulose 5-phosphate <=> D-Ribulose 5-phosphate. D-Ribulose 5-phosphate <=> D-Xylulose 5-phosphate (R01529, EC 5.1.3.1). Catalysed by ribulose-phosphate 3-epimerase: rpe (GJV44_00487).
5. D-Ribulose 5-phosphate <=> D-Ribose 5-phosphate. D-Ribose 5-phosphate <=> D-Ribulose 5-phosphate (R01056, EC 5.3.1.6). Catalysed by ribose 5-phosphate isomerase A: rpiA (GJV44_00128).

[Reaction sequence 2]
1. beta-D-Glucose 6-phosphate => D-Glucono-1,5-lactone 6-phosphate. beta-D-Glucose 6-phosphate + NADP+ <=> D-Glucono-1,5-lactone 6-phosphate + NADPH + H+ (R02736, EC 1.1.1.363, 1.1.1.49). Catalysed by glucose-6-phosphate 1-dehydrogenase: zwf (GJV44_00701).
2. D-Glucono-1,5-lactone 6-phosphate => 6-Phospho-D-gluconate. D-Glucono-1,5-lactone 6-phosphate + H2O <=> 6-Phospho-D-gluconate (R02035, EC 3.1.1.31). Catalysed by 6-phosphogluconolactonase: pgl (GJV44_00700).
3. 6-Phospho-D-gluconate => 2-Dehydro-3-deoxy-6-phospho-D-gluconate. 6-Phospho-D-gluconate <=> 2-Dehydro-3-deoxy-6-phospho-D-gluconate + H2O (R02036, EC 4.2.1.12). Catalysed by phosphogluconate dehydratase: edd (GJV44_00423).
4. 2-Dehydro-3-deoxy-6-phospho-D-gluconate <=> D-Glyceraldehyde 3-phosphate + Pyruvate (R05605, EC 4.1.2.14). Catalysed by 2-dehydro-3-deoxyphosphogluconate aldolase / (4S)-4-hydroxy-2-oxoglutarate aldolase: eda (GJV44_00422).

[Reaction sequence 3 (genes listed for only part of it)]
1. beta-D-Glucose 6-phosphate => D-Glucono-1,5-lactone 6-phosphate. Reaction R02736 (zwf), as in step 1 of reaction sequence 2. Alternatively: beta-D-Glucose 6-phosphate + NAD+ <=> D-Glucono-1,5-lactone 6-phosphate + NADH + H+ (R10907, EC 1.1.1.363). Catalysed by glucose-6-phosphate 1-dehydrogenase: zwf.
2. D-Glucono-1,5-lactone 6-phosphate => 6-Phospho-D-gluconate. Reaction R02035 (pgl), as in step 2 of reaction sequence 2.
3. 6-Phospho-D-gluconate => D-Ribulose 5-phosphate. Reaction R01528 or R10221. No gene is listed for this step.
4. D-Ribulose 5-phosphate <=> D-Xylulose 5-phosphate. Reaction R01529 (rpe), as in step 4 of reaction sequence 1.
5. From the product of step 3: D-Ribulose 5-phosphate <=> D-Ribose 5-phosphate. Reaction R01056 (rpiA), as in step 5 of reaction sequence 1.
6. D-Ribose 5-phosphate + D-Xylulose 5-phosphate <=> Sedoheptulose 7-phosphate + D-Glyceraldehyde 3-phosphate. Reaction R01641 (tktA), as in step 3 of reaction sequence 1.
7. Sedoheptulose 7-phosphate + D-Glyceraldehyde 3-phosphate <=> D-Erythrose 4-phosphate + D-Fructose 6-phosphate. Reaction R08575 (tal), as in step 2 of reaction sequence 1.
8. D-Erythrose 4-phosphate + D-Xylulose 5-phosphate <=> D-Fructose 6-phosphate + D-Glyceraldehyde 3-phosphate. Reaction R01067 (tktA), as in step 1 of reaction sequence 1.
9. D-Fructose 6-phosphate <=> alpha-D-Glucose 6-phosphate. alpha-D-Glucose 6-phosphate <=> D-Fructose 6-phosphate (R13199, EC 5.3.1.9). Catalysed by glucose-6-phosphate isomerase: pgi (GJV44_00535).
10. alpha-D-Glucose 6-phosphate <=> beta-D-Glucose 6-phosphate (R02739, EC 5.3.1.9). Catalysed by glucose-6-phosphate isomerase: pgi.

[Further reactions]
* D-Fructose 1,6-bisphosphate <=> D-Glyceraldehyde 3-phosphate. D-Fructose 1,6-bisphosphate <=> Glycerone phosphate + D-Glyceraldehyde 3-phosphate (R01068, EC 4.1.2.13). Catalysed by fructose-bisphosphate aldolase, class II: cbbA (GJV44_00751).
* D-Ribose 5-phosphate <=> 5-Phospho-alpha-D-ribose 1-diphosphate. ATP + D-Ribose 5-phosphate <=> AMP + 5-Phospho-alpha-D-ribose 1-diphosphate (R01049, EC 2.7.6.1). Catalysed by ribose-phosphate pyrophosphokinase: prs (GJV44_00817).
* D-Fructose 1,6-bisphosphate => D-Fructose 6-phosphate. D-Fructose 1,6-bisphosphate + H2O <=> D-Fructose 6-phosphate + Orthophosphate (R00762, EC 3.1.3.11). Catalysed by fructose-1,6-bisphosphatase I: fbp (GJV44_00319).
* alpha-D-Glucose 6-phosphate <=> beta-D-Fructose 6-phosphate (R02740, EC 5.3.1.9). Catalysed by glucose-6-phosphate isomerase: pgi.
* alpha-D-Ribose 1-phosphate <=> D-Ribose 5-phosphate (R01057, EC 5.4.2.2). Catalysed by phosphomannomutase / phosphoglucomutase: algC (GJV44_00714).

Name of this pathway: Pentose phosphate pathway - Candidatus Vallotiella adelgis
KEGG pathway vcv00030
Class: Metabolism > Carbohydrate metabolism

[Modules complete in this genome]
* PRPP biosynthesis, ribose-5P => PRPP (M00005)
* Pentose phosphate pathway, non-oxidative phase, fructose-6P => ribose-5P (M00007)
* Entner-Doudoroff pathway, glucose-6P => glyceraldehyde-3P + pyruvate (M00008)
